Protein homeostasis > proteolysis > serine-type peptidase activities > S1-class protease (Deg)
Davidia involucrata, MapMan bin assignment (PLAZA 5.0)

Identifier: 19.4.2.3
Parent bin: Protein homeostasis > proteolysis > serine-type peptidase activities

Genes assigned to this bin (12):
- Dinv03281
- Dinv06541
- Dinv11299
- Dinv14879
- Dinv17333
- Dinv20684
- Dinv32236
- Dinv32994
- Dinv33487
- Dinv35036
- Dinv35070
- Dinv40313
